Organism: Homo sapiens

Components:
- DNAJB2 (DnaJ homolog subfamily B member 2, UniProt P25686)
- PDE12 (2',5'-phosphodiesterase 12, UniProt Q6L8Q7)
- GET4 (Golgi to ER traffic protein 4 homolog, UniProt Q7L5D6)

hu.MAP: huMAP3_04222.1
Evidence: machine learning method evidence used in automatic assertion (ECO:0008004)

Complex: Predicted complex DNAJB2-GET4-PDE12
Complex Portal accession: CPX-11105